Polypeptide chain elongation in Montanilutibacter psychrotolerans

Class: Protein biosynthesis. Proteins placed by automatic annotation (unreviewed entries).

Other members. Genes: efp (EER27_04425, A0A3M8SUN5)
